Organism: Nonomuraea jabiensis. Proteins placed by automatic annotation (unreviewed entries).

Sub-pathway: L-valine from pyruvate
Step 1 of 4: acetolactate synthase (EC 2.2.1.6). Genes: HD596_001063 (A0A7W9FZB7), HD596_001062 (A0A7W9FZC5)
  2 pyruvate + H(+) = (2S)-2-acetolactate + CO2 [RHEA:25249]
Step 2 of 4: ketol-acid reductoisomerase (NADP(+)) (EC 1.1.1.86); ketol-acid reductoisomerase [NAD(P)(+)] (EC 1.1.1.383). Genes: ilvC (HD596_001061, A0A7W9FZ81)
  (2R)-2,3-dihydroxy-3-methylbutanoate + NADP(+) = (2S)-2-acetolactate + NADPH + H(+) [RHEA:22068]
  (2R,3R)-2,3-dihydroxy-3-methylpentanoate + NADP(+) = (S)-2-ethyl-2-hydroxy-3-oxobutanoate + NADPH + H(+) [RHEA:13493]
Step 3 of 4: dihydroxy-acid dehydratase (EC 4.2.1.9). Genes: ilvD (HD596_000041, A0A7W9FXA1), ilvD (HD596_000546, A0A7W9FYB0)
  (2R,3R)-2,3-dihydroxy-3-methylpentanoate = (S)-3-methyl-2-oxopentanoate + H2O [RHEA:27694]
  (2R)-2,3-dihydroxy-3-methylbutanoate = 3-methyl-2-oxobutanoate + H2O [RHEA:24809]
Step 4 of 4: branched-chain-amino-acid transaminase (EC 2.6.1.42). Genes: HD596_001022 (A0A7W9L878)
  L-isoleucine + 2-oxoglutarate = (S)-3-methyl-2-oxopentanoate + L-glutamate [RHEA:24801]
  L-leucine + 2-oxoglutarate = 4-methyl-2-oxopentanoate + L-glutamate [RHEA:18321]
  L-valine + 2-oxoglutarate = 3-methyl-2-oxobutanoate + L-glutamate [RHEA:24813]

Pathway: L-valine biosynthesis (amino-acid biosynthesis) in Nonomuraea jabiensis.
